Streptomycin biosynthesis - Metabacillus rhizosphaerae
KEGG pathway mrl00521
Organism: Metabacillus rhizosphaerae (Prokaryotes > Bacteria > Bacilli > Metabacillus)
Projected from a reference pathway through KEGG orthologs, so not all of it need apply to this organism.
Class: Metabolism > Biosynthesis of other secondary metabolites

## Reactions
* dTDP-4-dehydro-beta-L-rhamnose => dTDP-L-rhamnose. dTDP-L-rhamnose + NADP+ <=> dTDP-4-dehydro-beta-L-rhamnose + NADPH + H+ (R02777, EC 1.1.1.133). Catalysed by dTDP-4-dehydrorhamnose reductase: WCV66_25520.
* D-Glucose 1-phosphate <=> D-Glucose 6-phosphate (R08639, EC 5.4.2.2). Catalysed by phosphoglucomutase: WCV66_00250.
* 1D-myo-Inositol 3-phosphate => myo-Inositol. 1D-myo-Inositol 3-phosphate + H2O <=> myo-Inositol + Orthophosphate (R01187, EC 3.1.3.25). Catalysed by myo-inositol-1(or 4)-monophosphatase: WCV66_20590.
* myo-Inositol => 2,4,6/3,5-Pentahydroxycyclohexanone. myo-Inositol + NAD+ <=> 2,4,6/3,5-Pentahydroxycyclohexanone + NADH + H+ (R01183, EC 1.1.1.18). Catalysed by myo-inositol 2-dehydrogenase / D-chiro-inositol 1-dehydrogenase: WCV66_02355, WCV66_09080, WCV66_23630, WCV66_23815.
* D-Glucose => D-Glucose 6-phosphate. ATP + D-Glucose <=> ADP + D-Glucose 6-phosphate (R00299, EC 2.7.1.2). Catalysed by glucokinase: WCV66_05135, WCV66_12005.
